Carbohydrate metabolism > nucleotide sugar biosynthesis > GDP-L-fucose biosynthesis > de novo biosynthesis
Phyllostachys edulis, MapMan bin assignment (PLAZA 5.0)

Identifier: 3.13.2.1
Parent bin: Carbohydrate metabolism > nucleotide sugar biosynthesis > GDP-L-fucose biosynthesis
Child terms with annotated genes: Carbohydrate metabolism > nucleotide sugar biosynthesis > GDP-L-fucose biosynthesis > de novo biosynthesis > GDP-D-mannose 4,6-dehydratase (MUR1) (13); Carbohydrate metabolism > nucleotide sugar biosynthesis > GDP-L-fucose biosynthesis > de novo biosynthesis > GDP-L-fucose synthase (3)

Carbohydrate metabolism > nucleotide sugar biosynthesis > GDP-L-fucose biosynthesis > de novo biosynthesis > GDP-D-mannose 4,6-dehydratase (MUR1) (13):
PH02Gene03373 PH02Gene05339 PH02Gene12995 PH02Gene20289 PH02Gene24458 PH02Gene28455 PH02Gene28559 PH02Gene34811 PH02Gene39735 PH02Gene44660 PH02Gene45863 PH02Gene49181 PH02Gene50202

Carbohydrate metabolism > nucleotide sugar biosynthesis > GDP-L-fucose biosynthesis > de novo biosynthesis > GDP-L-fucose synthase (3):
PH02Gene43103, PH02Gene43102, PH02Gene22484
